Organism: Lupinus albus
Source: MapMan bin assignment (PLAZA 5.0)

Genes assigned to this bin (3):
- Lalb_Chr02g0143991
- Lalb_Chr05g0228301
- Lalb_Chr06g0164211

MapMan bin: RNA biosynthesis > organelle machinery > RNA polymerase activities > plastid-encoded RNA polymerase (PEP) complex > regulatory co-factor components > component TAC17
Identifier: 15.6.1.2.3.7
Parent bin: RNA biosynthesis > organelle machinery > RNA polymerase activities > plastid-encoded RNA polymerase (PEP) complex > regulatory co-factor components
